# Lysobacter soli E-23

Carbohydrate-active enzymes of this genome, by CAZy family (locus or protein name [GenBank protein]).
Taxonomy ID: 453783
Lineage: cellular organisms; Bacteria; Pseudomonadati; Pseudomonadota; Gammaproteobacteria; Lysobacterales; Lysobacteraceae; Lysobacter
Glycoside Hydrolases (GH) in 41 proteins; GlycosylTransferases (GT) in 44 proteins; Polysaccharide Lyases (PL) in 2 proteins; Carbohydrate Esterases (CE) in 6 proteins; Carbohydrate-Binding Modules (CBM) in 10 proteins

GH2 (1): ACN9ME_02790 (GalB) [XRV76316.1]
GH3 (5): ACN9ME_00615 [XRV75913.1]; ACN9ME_12080 (NagZ) [XRV74678.1]; ACN9ME_02770 [XRV76312.1]; ACN9ME_09580 [XRV74209.1]; ACN9ME_14830 [XRV75181.1]
GH5 (1): ACN9ME_09330 [XRV74161.1]
GH5+CBM6 (1): ACN9ME_09550 [XRV74203.1]
GH10 (2): ACN9ME_02785 [XRV76315.1]; ACN9ME_02805 [XRV76319.1]
GH13 (2): ACN9ME_17115 [XRV75606.1]; ACN9ME_17100 [XRV75604.1]
GH15 (1): ACN9ME_04175 [XRV76575.1]
GH18 (2): ACN9ME_11425 [XRV74557.1]; ACN9ME_14370 [XRV77551.1]
GH20 (1): ACN9ME_00810 [XRV75951.1]
GH23 (4): ACN9ME_17190 [XRV75621.1]; ACN9ME_13670 [XRV74965.1]; ACN9ME_02995 [XRV76356.1]; ACN9ME_13675 [XRV74966.1]
GH23+CBM50 (2): ACN9ME_06995 [XRV77088.1]; ACN9ME_12380 [XRV74730.1]
GH31 (1): ACN9ME_06110 [XRV76929.1]
GH37 (1): ACN9ME_02290 (TreA) [XRV77615.1]
GH43 (3): ACN9ME_16435 [XRV75479.1]; ACN9ME_02825 [XRV76322.1]; ACN9ME_09315 [XRV74158.1]
GH43+CBM91 (1): ACN9ME_02765 [XRV77619.1]
GH47 (1): ACN9ME_01555 [XRV76086.1]
GH67 (1): ACN9ME_02750 [XRV76309.1]
GH73 (1): ACN9ME_14930 (FlgJ) [XRV75200.1]
GH92 (1): ACN9ME_01575 [XRV76090.1]
GH93 (1): ACN9ME_09375 [XRV74170.1]
GH93+CBM35 (1): ACN9ME_09340 [XRV74163.1]
GH103 (1): ACN9ME_02345 (MltB) [XRV76233.1]
GH115 (1): ACN9ME_02800 [XRV76318.1]
GH144 (1): ACN9ME_07510 [XRV77179.1]
GH176 (2): ACN9ME_12925 [XRV74829.1]; ACN9ME_09470 [XRV74187.1]
GH186 (1): ACN9ME_12515 [XRV74749.1]
GT2 (13): ACN9ME_14455 [XRV75113.1]; ACN9ME_12510 (MdoH) [XRV74748.1]; ACN9ME_06715 [XRV77036.1]; ACN9ME_03590 [XRV76468.1]; ACN9ME_00960 [XRV75977.1]; ACN9ME_01495 [XRV76075.1]; ACN9ME_03610 [XRV76472.1]; ACN9ME_01185 [XRV76018.1]; ACN9ME_03855 [XRV77630.1]; ACN9ME_16365 [XRV75465.1]; ACN9ME_10495 (PgaC) [XRV74385.1]; ACN9ME_01500 [XRV76076.1]; ACN9ME_11280 [XRV74528.1]
GT2+GTnc (1): ACN9ME_04450 [XRV76623.1]
GT4 (8): ACN9ME_12520 [XRV74750.1]; ACN9ME_06710 [XRV77035.1]; ACN9ME_15855 [XRV75366.1]; ACN9ME_06735 [XRV77040.1]; ACN9ME_11270 [XRV74526.1]; ACN9ME_12920 (fragment) [XRV74828.1]; ACN9ME_06740 [XRV77041.1]; ACN9ME_08555 [XRV77373.1]
GT4+GT2 (1): ACN9ME_03560 [XRV76462.1]
GT9 (2): ACN9ME_12335 [XRV74723.1]; ACN9ME_07630 [XRV77199.1]
GT19 (1): ACN9ME_06150 (LpxB) [XRV76937.1]
GT20 (1): ACN9ME_04170 (OtsA) [XRV76574.1]
GT28 (1): ACN9ME_04015 (MurG) [XRV76545.1]
GT30 (1): ACN9ME_15840 (WaaA) [XRV75363.1]
GT41 (1): ACN9ME_04940 [XRV76712.1]
GT51 (4): ACN9ME_15400 [XRV75286.1]; ACN9ME_14460 (MtgA) [XRV77552.1]; ACN9ME_07640 (PbpC) [XRV77201.1]; ACN9ME_04455 (MrcB) [XRV76624.1]
GT105 (1): ACN9ME_04090 [XRV76558.1]
GT119 (2): ACN9ME_02340 (RodA) [XRV76232.1]; ACN9ME_04010 (FtsW) [XRV76544.1]
GT121 (2): ACN9ME_15850 [XRV75365.1]; ACN9ME_06730 [XRV77039.1]
GTnc (3): ACN9ME_03600 [XRV76470.1]; ACN9ME_03850 [XRV76514.1]; ACN9ME_01505 [XRV76077.1]
PL1 (2): ACN9ME_02060 [XRV76179.1]; ACN9ME_02045 [XRV76176.1]
CE4+GH153 (1): ACN9ME_10490 (PgaB) [XRV74384.1]
CE8 (1): ACN9ME_02055 [XRV76178.1]
CE9 (1): ACN9ME_00875 (NagA) [XRV75962.1]
CE11 (1): ACN9ME_04045 (LpxC) [XRV76551.1]
CE12 (1): ACN9ME_02050 [XRV76177.1]
CE20 (1): ACN9ME_02755 [XRV76310.1]
CBM32 (1): ACN9ME_07530 [XRV77181.1]
CBM50 (4): ACN9ME_05765 [XRV76864.1]; ACN9ME_01470 [XRV77607.1]; ACN9ME_17935 [XRV75754.1]; ACN9ME_02715 [XRV76303.1]